L-histidine biosynthesis in Gluconobacter aidae

Class: Amino-acid biosynthesis. Proteins placed by automatic annotation (unreviewed entries).

Sub-pathway: L-histidine from 5-phospho-alpha-D-ribose 1-diphosphate
Step 1 of 9: ATP phosphoribosyltransferase (EC 2.4.2.17). Genes: hisG (GFJ39_05405, A0A7X1SQT0)
  1-(5-phospho-beta-D-ribosyl)-ATP + diphosphate = 5-phospho-alpha-D-ribose 1-diphosphate + ATP [RHEA:18473]
Step 2 of 9: phosphoribosyl-ATP diphosphatase (EC 3.6.1.31). Genes: hisE (GFJ39_08030, A0A7X1SR07)
  1-(5-phospho-beta-D-ribosyl)-ATP + H2O = 1-(5-phospho-beta-D-ribosyl)-5'-AMP + diphosphate + H(+) [RHEA:22828]
Step 3 of 9: phosphoribosyl-AMP cyclohydrolase (EC 3.5.4.19); phosphoribosyl-ATP diphosphatase (EC 3.6.1.31). Genes: hisI (GFJ39_03440, A0A7X1SQT9)
  1-(5-phospho-beta-D-ribosyl)-5'-AMP + H2O = 1-(5-phospho-beta-D-ribosyl)-5-[(5-phospho-beta-D-ribosylamino)methylideneamino]imidazole-4-carboxamide [RHEA:20049]
  1-(5-phospho-beta-D-ribosyl)-ATP + H2O = 1-(5-phospho-beta-D-ribosyl)-5'-AMP + diphosphate + H(+) [RHEA:22828]
Step 4 of 9: 1-(5-phosphoribosyl)-5-[(5-phosphoribosylamino)methylideneamino]imidazole-4-carboxamide isomerase (EC 5.3.1.16). Genes: hisA (GFJ39_08040, A0A7X1SRR9)
  1-(5-phospho-beta-D-ribosyl)-5-[(5-phospho-beta-D-ribosylamino)methylideneamino]imidazole-4-carboxamide = 5-[(5-phospho-1-deoxy-D-ribulos-1-ylimino)methylamino]-1-(5-phospho-beta-D-ribosyl)imidazole-4-carboxamide [RHEA:15469]
Step 5 of 9: imidazole glycerol-phosphate synthase (EC 4.3.2.10). Genes: hisF (GFJ39_08035, A0A7X1SQQ5)
  5-[(5-phospho-1-deoxy-D-ribulos-1-ylimino)methylamino]-1-(5-phospho-beta-D-ribosyl)imidazole-4-carboxamide + L-glutamine = D-erythro-1-(imidazol-4-yl)glycerol 3-phosphate + 5-amino-1-(5-phospho-beta-D-ribosyl)imidazole-4-carboxamide + L-glutamate + H(+) [RHEA:24793]
Step 5 of 9: imidazole glycerol-phosphate synthase (EC 4.3.2.10); glutaminase (EC 3.5.1.2). Genes: hisH (GFJ39_08045, A0A7X1VQ63)
  5-[(5-phospho-1-deoxy-D-ribulos-1-ylimino)methylamino]-1-(5-phospho-beta-D-ribosyl)imidazole-4-carboxamide + L-glutamine = D-erythro-1-(imidazol-4-yl)glycerol 3-phosphate + 5-amino-1-(5-phospho-beta-D-ribosyl)imidazole-4-carboxamide + L-glutamate + H(+) [RHEA:24793]
  L-glutamine + H2O = L-glutamate + NH4(+) [RHEA:15889]
Step 6 of 9: imidazoleglycerol-phosphate dehydratase (EC 4.2.1.19). Genes: hisB (GFJ39_08055, A0A7X1VPJ3)
  D-erythro-1-(imidazol-4-yl)glycerol 3-phosphate = 3-(imidazol-4-yl)-2-oxopropyl phosphate + H2O [RHEA:11040]
Step 7 of 9: histidinol-phosphate transaminase (EC 2.6.1.9). Genes: hisC (GFJ39_11065, A0A7X1SRC7), hisC (GFJ39_05190, A0A7X1VND8)
  L-histidinol phosphate + 2-oxoglutarate = 3-(imidazol-4-yl)-2-oxopropyl phosphate + L-glutamate [RHEA:23744]
Step 9 of 9: histidinol dehydrogenase (EC 1.1.1.23). Genes: hisD (GFJ39_05410, A0A7X1VPS7)
  L-histidinol + 2 NAD(+) + H2O = L-histidine + 2 NADH + 3 H(+) [RHEA:20641]

Not placed at a step:
Other members. Genes: hisZ (GFJ39_10125, A0A7X1SRE8)
